Folate biosynthesis - Methylorubrum zatmanii
KEGG pathway mza00790
Organism: Methylorubrum zatmanii (Prokaryotes > Bacteria > Alphaproteobacteria > Methylorubrum)
Derived from the reference map by orthology, which does not show that the pathway is active here.
Class: Metabolism > Metabolism of cofactors and vitamins

[Molybdenum cofactor biosynthesis, GTP => molybdenum cofactor (module M00880, complete in this genome)]
1. GTP => (8S)-3',8-Cyclo-7,8-dihydroguanosine 5'-triphosphate. GTP + S-Adenosyl-L-methionine + Reduced acceptor <=> (8S)-3',8-Cyclo-7,8-dihydroguanosine 5'-triphosphate + 5'-Deoxyadenosine + L-Methionine + Acceptor (R09394, EC 4.1.99.22). Catalysed by GTP 3',8-cyclase: B2G69_20780.
2. (8S)-3',8-Cyclo-7,8-dihydroguanosine 5'-triphosphate => Precursor Z. (8S)-3',8-Cyclo-7,8-dihydroguanosine 5'-triphosphate + H2O <=> Precursor Z + Diphosphate (R11372, EC 4.6.1.17). Catalysed by cyclic pyranopterin monophosphate synthase: B2G69_05335.
3. Precursor Z => Molybdopterin. Precursor Z + 2 Thiocarboxy-[sulfur-carrier protein] <=> Molybdopterin + 2 Sulfur-carrier protein (R09395, EC 2.8.1.12). Catalysed by molybdopterin synthase catalytic subunit: B2G69_15175.
4. Molybdopterin => Adenylated molybdopterin. ATP + Molybdopterin <=> Diphosphate + Adenylated molybdopterin (R09726, EC 2.7.7.75). Catalysed by molybdopterin adenylyltransferase: B2G69_11955.
5. Adenylated molybdopterin => Molybdoenzyme molybdenum cofactor. Adenylated molybdopterin + Molybdate <=> Molybdoenzyme molybdenum cofactor + AMP + H2O (R09735, EC 2.10.1.1). Catalysed by molybdopterin molybdotransferase: B2G69_05340, B2G69_21790, B2G69_21795, B2G69_21805.

[Tetrahydrofolate biosynthesis, GTP => THF (module M00126, partly present)]
1. GTP => Formamidopyrimidine nucleoside triphosphate. GTP + H2O <=> Formamidopyrimidine nucleoside triphosphate (R00428, EC 3.5.4.16). Catalysed by GTP cyclohydrolase IA: B2G69_18930.
2. Formamidopyrimidine nucleoside triphosphate => 2,5-Diaminopyrimidine nucleoside triphosphate. Formamidopyrimidine nucleoside triphosphate + H2O <=> 2,5-Diaminopyrimidine nucleoside triphosphate + Formate (R05046, EC 3.5.4.16). Catalysed by GTP cyclohydrolase IA: B2G69_18930.
3. 2,5-Diaminopyrimidine nucleoside triphosphate <=> 2,5-Diamino-6-(5'-triphosphoryl-3',4'-trihydroxy-2'-oxopentyl)-amino-4-oxopyrimidine (R05048, EC 3.5.4.16). Catalysed by GTP cyclohydrolase IA: B2G69_18930.
4. 2,5-Diamino-6-(5'-triphosphoryl-3',4'-trihydroxy-2'-oxopentyl)-amino-4-oxopyrimidine => 7,8-Dihydroneopterin 3'-triphosphate. 7,8-Dihydroneopterin 3'-triphosphate + H2O <=> 2,5-Diamino-6-(5'-triphosphoryl-3',4'-trihydroxy-2'-oxopentyl)-amino-4-oxopyrimidine (R04639, EC 3.5.4.16). Catalysed by GTP cyclohydrolase IA: B2G69_18930.
5. 7,8-Dihydroneopterin 3'-triphosphate => Dihydroneopterin phosphate. Reaction R04638. No gene is listed for this step.
6. Dihydroneopterin phosphate => 7,8-Dihydroneopterin. Reaction R04621. No gene is listed for this step.
7. 7,8-Dihydroneopterin => 6-(Hydroxymethyl)-7,8-dihydropterin. 7,8-Dihydroneopterin <=> Glycolaldehyde + 6-(Hydroxymethyl)-7,8-dihydropterin (R03504, EC 4.1.2.25). Catalysed by 7,8-dihydroneopterin aldolase/epimerase/oxygenase: B2G69_16725.
8. 6-(Hydroxymethyl)-7,8-dihydropterin => 6-Hydroxymethyl-7,8-dihydropterin diphosphate. ATP + 6-(Hydroxymethyl)-7,8-dihydropterin <=> AMP + 6-Hydroxymethyl-7,8-dihydropterin diphosphate (R03503, EC 2.7.6.3). Catalysed by 2-amino-4-hydroxy-6-hydroxymethyldihydropteridine diphosphokinase: B2G69_16720.
9. From the product of step 7: 6-(Hydroxymethyl)-7,8-dihydropterin => Dihydropteroate. 6-(Hydroxymethyl)-7,8-dihydropterin + 4-Aminobenzoate <=> Dihydropteroate + H2O (R03066, EC 2.5.1.15). Catalysed by dihydropteroate synthase: B2G69_16730.
10. From the product of step 8: 6-Hydroxymethyl-7,8-dihydropterin diphosphate => Dihydropteroate. 6-Hydroxymethyl-7,8-dihydropterin diphosphate + 4-Aminobenzoate <=> Diphosphate + Dihydropteroate (R03067, EC 2.5.1.15). Catalysed by dihydropteroate synthase: B2G69_16730.
11. Dihydropteroate => Dihydrofolate. ATP + Dihydropteroate + L-Glutamate <=> ADP + Orthophosphate + Dihydrofolate (R02237, EC 6.3.2.12, 6.3.2.17). Catalysed by dihydrofolate synthase / folylpolyglutamate synthase: B2G69_04205.
12. Dihydrofolate <=> Tetrahydrofolate. Tetrahydrofolate + NAD+ <=> Dihydrofolate + NADH + H+ (R00936, EC 1.5.1.3). Catalysed by dihydrofolate reductase: B2G69_20825. Alternatively: Tetrahydrofolate + NADP+ <=> Dihydrofolate + NADPH + H+ (R00939, EC 1.5.1.3). Catalysed by dihydrofolate reductase: B2G69_20825.

[PreQ1 biosynthesis, GTP => 7-Aminomethyl-7-deazaguanine (module M00988, partly present)]
1. GTP => Formamidopyrimidine nucleoside triphosphate. Reaction R00428 (B2G69_18930), as in step 1 of module M00126.
2. Formamidopyrimidine nucleoside triphosphate => 2,5-Diaminopyrimidine nucleoside triphosphate. Reaction R05046 (B2G69_18930), as in step 2 of module M00126.
3. 2,5-Diaminopyrimidine nucleoside triphosphate => 2,5-Diamino-6-(5'-triphosphoryl-3',4'-trihydroxy-2'-oxopentyl)-amino-4-oxopyrimidine. Reaction R05048 (B2G69_18930), as in step 3 of module M00126.
4. 2,5-Diamino-6-(5'-triphosphoryl-3',4'-trihydroxy-2'-oxopentyl)-amino-4-oxopyrimidine => 7,8-Dihydroneopterin 3'-triphosphate. Reaction R04639 (B2G69_18930), as in step 4 of module M00126.
5. 7,8-Dihydroneopterin 3'-triphosphate => 6-Carboxy-5,6,7,8-tetrahydropterin. 7,8-Dihydroneopterin 3'-triphosphate + H2O <=> 6-Carboxy-5,6,7,8-tetrahydropterin + Acetaldehyde + Triphosphate (R09959, EC 4.1.2.50). Catalysed by 6-pyruvoyltetrahydropterin/6-carboxytetrahydropterin synthase: B2G69_13400.
6. 6-Carboxy-5,6,7,8-tetrahydropterin => 7-Carboxy-7-carbaguanine. Reaction R10002. No gene is listed for this step.
7. 7-Carboxy-7-carbaguanine => 7-Cyano-7-carbaguanine. 2 ATP + Ammonia + 7-Carboxy-7-carbaguanine <=> 2 AMP + 2 Diphosphate + 7-Cyano-7-carbaguanine (R09978, EC 6.3.4.20). Catalysed by 7-cyano-7-deazaguanine synthase: B2G69_13405.
8. 7-Cyano-7-carbaguanine => 7-Aminomethyl-7-carbaguanine. 7-Aminomethyl-7-carbaguanine + 2 NADP+ <=> 7-Cyano-7-carbaguanine + 2 NADPH + 2 H+ (R07605, EC 1.7.1.13). Catalysed by 7-cyano-7-deazaguanine reductase: B2G69_21475.

[Further reactions]
- GTP => 2,5-Diamino-6-(5-phospho-D-ribosylamino)pyrimidin-4(3H)-one. GTP + 4 H2O <=> Formate + 2,5-Diamino-6-(5-phospho-D-ribosylamino)pyrimidin-4(3H)-one + 2 Orthophosphate (R00425, EC 3.5.4.25). Catalysed by 3,4-dihydroxy 2-butanone 4-phosphate synthase / GTP cyclohydrolase II: B2G69_22520.
- 7,8-Dihydroneopterin 3'-triphosphate => 6-Pyruvoyltetrahydropterin. 7,8-Dihydroneopterin 3'-triphosphate <=> 6-Pyruvoyltetrahydropterin + Triphosphate (R04286, EC 4.2.3.12). Catalysed by 6-pyruvoyltetrahydropterin/6-carboxytetrahydropterin synthase: B2G69_13400.
- 7,8-Dihydroneopterin => 7,8-Dihydroxanthopterin. 7,8-Dihydroneopterin + Oxygen <=> 7,8-Dihydroxanthopterin + Formate + Glycolaldehyde (R11037, EC 1.13.11.81). Catalysed by 7,8-dihydroneopterin aldolase/epimerase/oxygenase: B2G69_16725.
- 7,8-Dihydroneopterin <=> 7,8-Dihydromonapterin (R11073, EC 5.1.99.8). Catalysed by 7,8-dihydroneopterin aldolase/epimerase/oxygenase: B2G69_16725.
- 4-(beta-D-Ribofuranosyl)aniline 5'-phosphate + 6-Hydroxymethyl-7,8-dihydropterin diphosphate => N-[(7,8-Dihydropterin-6-yl)methyl]-4-(beta-D-ribofuranosyl)aniline 5'-phosphate. 6-Hydroxymethyl-7,8-dihydropterin diphosphate + 4-(beta-D-Ribofuranosyl)aniline 5'-phosphate <=> N-[(7,8-Dihydropterin-6-yl)methyl]-4-(beta-D-ribofuranosyl)aniline 5'-phosphate + Diphosphate (R10339, EC 2.5.1.105). Catalysed by 7,8-dihydropterin-6-yl-methyl-4-(beta-D-ribofuranosyl)aminobenzene 5'-phosphate synthase: B2G69_01565.
- Dihydrofolate <=> Folate. Dihydrofolate + NAD+ <=> Folate + NADH + H+ (R02235, EC 1.5.1.3). Catalysed by dihydrofolate reductase: B2G69_20825.
- Folate => Tetrahydrofolate. Tetrahydrofolate + 2 NAD+ <=> Folate + 2 NADH + 2 H+ (R00937, EC 1.5.1.3). Catalysed by dihydrofolate reductase: B2G69_20825.
- Tetrahydrofolate <=> THF-L-glutamate. ATP + Tetrahydrofolate + L-Glutamate <=> ADP + Orthophosphate + THF-L-glutamate (R00942, EC 6.3.2.17). Catalysed by dihydrofolate synthase / folylpolyglutamate synthase: B2G69_04205.
- Folate => Tetrahydrofolate. Tetrahydrofolate + 2 NADP+ <=> Folate + 2 NADPH + 2 H+ (R00940, EC 1.5.1.3). Catalysed by dihydrofolate reductase: B2G69_20825.
- Dihydrofolate <=> Folate. Dihydrofolate + NADP+ <=> Folate + NADPH + H+ (R02236, EC 1.5.1.3). Catalysed by dihydrofolate reductase: B2G69_20825.
- 4a-Hydroxytetrahydrobiopterin => Dihydrobiopterin. 4a-Hydroxytetrahydrobiopterin <=> Dihydrobiopterin + H2O (R04734, EC 4.2.1.96). Catalysed by 4a-hydroxytetrahydrobiopterin dehydratase: B2G69_16685.
- 7,8-Dihydrobiopterin => Tetrahydrobiopterin. Tetrahydrobiopterin + NADP+ <=> 7,8-Dihydrobiopterin + NADPH + H+ (R11765, EC 1.5.1.3). Catalysed by dihydrofolate reductase: B2G69_20825.
- Molybdoenzyme molybdenum cofactor => Guanylyl molybdenum cofactor. Molybdoenzyme molybdenum cofactor + GTP <=> Guanylyl molybdenum cofactor + Diphosphate (R11581, EC 2.7.7.77). Catalysed by molybdenum cofactor guanylyltransferase: B2G69_04805.
- Chorismate => 4-Amino-4-deoxychorismate. Chorismate + L-Glutamine <=> 4-Amino-4-deoxychorismate + L-Glutamate (R01716, EC 2.6.1.85). Catalysed by para-aminobenzoate synthetase component II: B2G69_01420; para-aminobenzoate synthetase component I: B2G69_01425.
- 7,8-Dihydromethanopterin => 5,6,7,8-Tetrahydromethanopterin. 5,6,7,8-Tetrahydromethanopterin + NADP+ <=> 7,8-Dihydromethanopterin + H+ + NADPH (R03388, EC 1.5.1.47). Catalysed by dihydromethanopterin reductase: B2G69_01545.
- 5-Phospho-alpha-D-ribose 1-diphosphate + 4-Hydroxybenzoate => 4-(beta-D-Ribofuranosyl)phenol 5'-phosphate. 5-Phospho-alpha-D-ribose 1-diphosphate + 4-Hydroxybenzoate <=> 4-(beta-D-Ribofuranosyl)phenol 5'-phosphate + CO2 + Diphosphate (R11102, EC 2.4.2.54). Catalysed by beta-ribofuranosylaminobenzene 5'-phosphate synthase: B2G69_16800.
- THF-polyglutamate <=> THF-polyglutamate. ATP + THF-polyglutamate(n) + L-Glutamate <=> ADP + Orthophosphate + THF-polyglutamate(n+1) (R04241, EC 6.3.2.17). Catalysed by dihydrofolate synthase / folylpolyglutamate synthase: B2G69_04205.

[Compounds on the reference map, across all species]
GTP; Tetrahydrofolate; 5-Phospho-alpha-D-ribose 1-diphosphate; 4-Hydroxybenzoate; Chorismate; Glycolaldehyde; Dihydrobiopterin; Tetrahydrobiopterin; Dihydrofolate; Folate; 4-Aminobenzoate; Sepiapterin; Dihydropteroate; 5,6,7,8-Tetrahydromethanopterin; 6-(Hydroxymethyl)-7,8-dihydropterin; 2,5-Diamino-6-(5-phospho-D-ribosylamino)pyrimidin-4(3H)-one; Pyrimidodiazepine; 7,8-Dihydrobiopterin; THF-polyglutamate; 6-Pyruvoyltetrahydropterin; 6-Lactoyl-5,6,7,8-tetrahydropterin; 6-Hydroxymethyl-7,8-dihydropterin diphosphate; 7,8-Dihydroneopterin; 7,8-Dihydroneopterin 3'-triphosphate; Formamidopyrimidine nucleoside triphosphate; 2,5-Diaminopyrimidine nucleoside triphosphate; Molybdopterin; Dihydroneopterin phosphate; Neopterin; 7,8-Dihydromethanopterin; 2,5-Diamino-6-(5'-triphosphoryl-3',4'-trihydroxy-2'-oxopentyl)-amino-4-oxopyrimidine; Biopterin; THF-L-glutamate; 4-Amino-4-deoxychorismate; 4a-Hydroxytetrahydrobiopterin; 7-Cyano-7-carbaguanine; 7-Aminomethyl-7-carbaguanine; Molybdoenzyme molybdenum cofactor; Precursor Z; Tetrahydrosarcinapterin; Adenylated molybdopterin; Guanylyl molybdenum cofactor; 6-Carboxy-5,6,7,8-tetrahydropterin; 7-Carboxy-7-carbaguanine; L-threo-Tetrahydrobiopterin; 4-(beta-D-Ribofuranosyl)aniline 5'-phosphate; N-[(7,8-Dihydropterin-6-yl)methyl]-4-(beta-D-ribofuranosyl)aniline 5'-phosphate; 7,8-Dihydroneopterin 2'-phosphate; 7,8-Dihydroneopterin 2',3'-cyclic phosphate; 5,6,7,8-Tetrahydromonapterin; 7,8-Dihydromonapterin; 7,8-Dihydroxanthopterin; 7,8-Dihydromonapterin 3'-triphosphate; 4-(beta-D-Ribofuranosyl)phenol 5'-phosphate; (8S)-3',8-Cyclo-7,8-dihydroguanosine 5'-triphosphate; Cytidylyl molybdenum cofactor; Thio-molybdenum cofactor; 6-(1'-Hydroxy-2'-oxopropyl)-tetrahydropterin

[Modules complete in this genome]
- Molybdenum cofactor biosynthesis, GTP => molybdenum cofactor (M00880)

[Related pathways]
- Purine metabolism; Benzoate degradation; Phenylalanine, tyrosine and tryptophan biosynthesis; One carbon pool by folate; Methane metabolism
